L-arginine biosynthesis in Acidithiobacillus thiooxidans ATCC 19377

Class: Amino-acid biosynthesis. Proteins placed by automatic annotation (unreviewed entries).

Sub-pathway: N(2)-acetyl-L-ornithine from L-glutamate
Step 1 of 4: amino-acid N-acetyltransferase (EC 2.3.1.1). Genes: argA (GCD22_02161, A0A5P9XT70)
  L-glutamate + acetyl-CoA = N-acetyl-L-glutamate + CoA + H(+) [RHEA:24292]
Step 1 of 4: amino-acid N-acetyltransferase (EC 2.3.1.1); glutamate N-acetyltransferase (EC 2.3.1.35). Genes: argJ (GCD22_00314, A0A5P9XNX0)
  L-glutamate + acetyl-CoA = N-acetyl-L-glutamate + CoA + H(+) [RHEA:24292]
  N(2)-acetyl-L-ornithine + L-glutamate = N-acetyl-L-glutamate + L-ornithine [RHEA:15349]
Step 2 of 4: acetylglutamate kinase (EC 2.7.2.8). Genes: argB (GCD22_00345, A0A543Q0S1)
  N-acetyl-L-glutamate + ATP = N-acetyl-L-glutamyl 5-phosphate + ADP [RHEA:14629]
Step 3 of 4: N-acetyl-gamma-glutamyl-phosphate reductase (EC 1.2.1.38). Genes: argC (GCD22_00154, A0A5P9XLV8)
  N-acetyl-L-glutamate 5-semialdehyde + phosphate + NADP(+) = N-acetyl-L-glutamyl 5-phosphate + NADPH + H(+) [RHEA:21588]
Step 4 of 4: acetylornithine transaminase (EC 2.6.1.11). Genes: argD (GCD22_00491, A0A5P9XNR3)
  N(2)-acetyl-L-ornithine + 2-oxoglutarate = N-acetyl-L-glutamate 5-semialdehyde + L-glutamate [RHEA:18049]

Sub-pathway: carbamoyl phosphate from bicarbonate
Step 1 of 1: carbamoyl-phosphate synthase (glutamine-hydrolyzing) (EC 6.3.5.5). Genes: carA (GCD22_00809, A0A5P9XQ27)
  hydrogencarbonate + L-glutamine + 2 ATP + H2O = carbamoyl phosphate + L-glutamate + 2 ADP + phosphate + 2 H(+) [RHEA:18633]
  L-glutamine + H2O = L-glutamate + NH4(+) [RHEA:15889]
Step 1 of 1: carbamoyl-phosphate synthase (glutamine-hydrolyzing) (EC 6.3.5.5); carbamoyl-phosphate synthase (ammonia) (EC 6.3.4.16). Genes: carB (GCD22_00808, A0A5P9XMQ0)
  hydrogencarbonate + L-glutamine + 2 ATP + H2O = carbamoyl phosphate + L-glutamate + 2 ADP + phosphate + 2 H(+) [RHEA:18633]
  hydrogencarbonate + NH4(+) + 2 ATP = carbamoyl phosphate + 2 ADP + phosphate + 2 H(+) [RHEA:18029]

Sub-pathway: L-arginine from L-ornithine and carbamoyl phosphate
Step 2 of 3: argininosuccinate synthase (EC 6.3.4.5). Genes: argG (GCD22_00489, A0A5P9XM00)
  L-citrulline + L-aspartate + ATP = 2-(N(omega)-L-arginino)succinate + AMP + diphosphate + H(+) [RHEA:10932]
Step 3 of 3: argininosuccinate lyase (EC 4.3.2.1). Genes: argH (GCD22_03652, A0A5P9XVR9)
  2-(N(omega)-L-arginino)succinate = fumarate + L-arginine [RHEA:24020]
